TUFM: predicted functional interactions
Reactome functional interaction network. Organism: Homo sapiens.

- TUFM has a predicted functional interaction (classifier score) with AIMP1 (0.88), EEF2 (0.95), EIF6 (0.89), GATB (0.92), GFM1 (0.98), GFM2 (0.98), HARS2 (0.88), IARS2 (0.89), LARS2 (0.90), MTIF2 (0.97), MTIF3 (0.94), QRSL1 (0.91), RARS2 (0.95), RPL7 (0.89), RPL8 (0.92), RPS11 (0.95), RPS2 (0.89), RPS3 (0.89), RPS5 (0.91), TARS2 (0.90), TFAM (0.90).